Organism: Punica granatum
Source: MapMan bin assignment (PLAZA 5.0)

Genes assigned to this bin (1):
- PGR044G1448

MapMan bin: Vesicle trafficking > post-Golgi trafficking > target membrane fusion > membrane fusion complexes > Qa-type SNARE components > SYP3-group component
Identifier: 22.3.5.1.1.3
Parent bin: Vesicle trafficking > post-Golgi trafficking > target membrane fusion > membrane fusion complexes > Qa-type SNARE components
